NAD(+) biosynthesis in Micromonospora avicenniae

Class: Cofactor biosynthesis. Proteins placed by automatic annotation (unreviewed entries).

Sub-pathway: iminoaspartate from L-aspartate (oxidase route)
Step 1 of 1: L-aspartate oxidase (EC 1.4.3.16). Genes: SAMN05444858_101558 (A0A1N6R0T4)
  L-aspartate + O2 = iminosuccinate + H2O2 [RHEA:25876]

Sub-pathway: nicotinate D-ribonucleotide from nicotinate
Step 1 of 1: nicotinate phosphoribosyltransferase (EC 6.3.4.21). Genes: SAMN05444858_10649 (A0A1N6XX74), SAMN05444858_11679 (A0A1N7DEM0)
  5-phospho-alpha-D-ribose 1-diphosphate + nicotinate + ATP + H2O = nicotinate beta-D-ribonucleotide + ADP + phosphate + diphosphate [RHEA:36163]

Sub-pathway: quinolinate from L-kynurenine
Step 1 of 3: kynurenine 3-monooxygenase (EC 1.14.13.9). Genes: kmo (SAMN05444858_114129, A0A1N7CZG5)
  L-kynurenine + NADPH + O2 + H(+) = 3-hydroxy-L-kynurenine + NADP(+) + H2O [RHEA:20545]
Step 2 of 3: kynureninase (EC 3.7.1.3). Genes: kynU (SAMN05444858_114128, A0A1N7CZE6)
  L-kynurenine + H2O = anthranilate + L-alanine + H(+) [RHEA:16813]
  3-hydroxy-L-kynurenine + H2O = 3-hydroxyanthranilate + L-alanine + H(+) [RHEA:25143]
Step 3 of 3: 3-hydroxyanthranilate 3,4-dioxygenase (EC 1.13.11.6). Genes: nbaC (SAMN05444858_114137, A0A1N7CZR2)
  3-hydroxyanthranilate + O2 = (2Z,4Z)-2-amino-3-carboxymuconate 6-semialdehyde [RHEA:17953]

Sub-pathway: quinolinate from iminoaspartate
Step 1 of 1: quinolinate synthase (EC 2.5.1.72). Genes: nadA (SAMN05444858_102369, A0A1N6SRK0)
  iminosuccinate + dihydroxyacetone phosphate = quinolinate + phosphate + 2 H2O + H(+) [RHEA:25888]

Sub-pathway: nicotinate D-ribonucleotide from quinolinate
Step 1 of 1: nicotinate-nucleotide diphosphorylase (carboxylating) (EC 2.4.2.19). Genes: SAMN05444858_101557 (A0A1N6R0X8)
  nicotinate beta-D-ribonucleotide + CO2 + diphosphate = quinolinate + 5-phospho-alpha-D-ribose 1-diphosphate + 2 H(+) [RHEA:12733]

Sub-pathway: deamido-NAD(+) from nicotinate D-ribonucleotide
Step 1 of 1: nicotinate-nucleotide adenylyltransferase (EC 2.7.7.18). Genes: nadD (SAMN05444858_12232, A0A1N7EBG6)
  nicotinate beta-D-ribonucleotide + ATP + H(+) = deamido-NAD(+) + diphosphate [RHEA:22860]

Sub-pathway: NAD(+) from deamido-NAD(+) (L-Gln route)
Step 1 of 1: NAD(+) synthase (glutamine-hydrolyzing) (EC 6.3.5.1). Genes: nadE (SAMN05444858_102424, A0A1N6SWK7)
  deamido-NAD(+) + L-glutamine + ATP + H2O = L-glutamate + AMP + diphosphate + NAD(+) + H(+) [RHEA:24384]

Sub-pathway: NAD(+) from deamido-NAD(+) (ammonia route)
Step 1 of 1: NAD(+) synthase (EC 6.3.1.5). Genes: nadE (SAMN05444858_102401, A0A1N6SUI0)
  deamido-NAD(+) + NH4(+) + ATP = AMP + diphosphate + NAD(+) + H(+) [RHEA:21188]
